EMBL GEMs Hugenholtzia roseola DSM 9546: Pyrimidine metabolism
Organism: Hugenholtzia roseola DSM 9546
3 reactions and 2 genes.
The model file names no subsystems; reactions are grouped by the subsystem or pathway that their identifiers have in BiGG, VMH, KEGG or MetaCyc, so a group may be only a fragment of its pathway.

1. DCTP deaminase (DCTPD2), EC 3.5.4.13
   CTP + H+ + H2O → Ammonium + UTP  (cytosol)
   Genes: WP_027001438.1

2. ITP:cytidine 5'-phosphotransferase (ITCY), EC 2.7.1.48
   Cytidine + ITP → CMP + H+ + IDP  (cytosol)
   Genes: WP_027001651.1

3. Uridine kinase (ITP:Uridine) (URIK3), EC 2.7.1.48
   ITP + Uridine → H+ + IDP + UMP  (cytosol)
   Genes: WP_027001651.1